A KEGG organism pathway
Organism: Cupriavidus oxalaticus (Prokaryotes > Bacteria > Betaproteobacteria > Cupriavidus)
Genes are placed on KEGG's reference pathway by orthology. The organism may not use every step.

## Reaction sequence 1
Step 1: D-Fructose 6-phosphate + D-Glyceraldehyde 3-phosphate <=> D-Erythrose 4-phosphate + D-Xylulose 5-phosphate (R01067, EC 2.2.1.1). Catalysed by transketolase: tkt (E0W60_24820), E0W60_09345, E0W60_09350, tkt (E0W60_01235), E0W60_31715, E0W60_31720.
Step 2: D-Erythrose 4-phosphate + D-Fructose 6-phosphate <=> Sedoheptulose 7-phosphate + D-Glyceraldehyde 3-phosphate. Sedoheptulose 7-phosphate + D-Glyceraldehyde 3-phosphate <=> D-Erythrose 4-phosphate + D-Fructose 6-phosphate (R08575, EC 2.2.1.2). Catalysed by transaldolase: tal (E0W60_21220).
Step 3: Sedoheptulose 7-phosphate + D-Glyceraldehyde 3-phosphate <=> D-Ribose 5-phosphate + D-Xylulose 5-phosphate (R01641, EC 2.2.1.1). Catalysed by transketolase: tkt, E0W60_09345, E0W60_09350, E0W60_31715, E0W60_31720.
Step 4: D-Xylulose 5-phosphate <=> D-Ribulose 5-phosphate. D-Ribulose 5-phosphate <=> D-Xylulose 5-phosphate (R01529, EC 5.1.3.1). Catalysed by ribulose-phosphate 3-epimerase: E0W60_25640, E0W60_01250.
Step 5: D-Ribulose 5-phosphate <=> D-Ribose 5-phosphate. D-Ribose 5-phosphate <=> D-Ribulose 5-phosphate (R01056, EC 5.3.1.6). Catalysed by ribose 5-phosphate isomerase A: rpiA (E0W60_21215).

## Reaction sequence 2
Step 1: beta-D-Glucose 6-phosphate => D-Glucono-1,5-lactone 6-phosphate. beta-D-Glucose 6-phosphate + NADP+ <=> D-Glucono-1,5-lactone 6-phosphate + NADPH + H+ (R02736, EC 1.1.1.363, 1.1.1.49). Catalysed by glucose-6-phosphate 1-dehydrogenase: zwf (E0W60_12140), zwf (E0W60_01680), zwf (E0W60_05975).
Step 2: D-Glucono-1,5-lactone 6-phosphate => 6-Phospho-D-gluconate. D-Glucono-1,5-lactone 6-phosphate + H2O <=> 6-Phospho-D-gluconate (R02035, EC 3.1.1.31). Catalysed by 6-phosphogluconolactonase: pgl (E0W60_05970).
Step 3: 6-Phospho-D-gluconate => 2-Dehydro-3-deoxy-6-phospho-D-gluconate. 6-Phospho-D-gluconate <=> 2-Dehydro-3-deoxy-6-phospho-D-gluconate + H2O (R02036, EC 4.2.1.12). Catalysed by phosphogluconate dehydratase: E0W60_16145, E0W60_05980.
Step 4: 2-Dehydro-3-deoxy-6-phospho-D-gluconate <=> D-Glyceraldehyde 3-phosphate + Pyruvate (R05605, EC 4.1.2.14). Catalysed by 2-dehydro-3-deoxyphosphogluconate aldolase / (4S)-4-hydroxy-2-oxoglutarate aldolase: E0W60_00245.

## Reaction sequence 3 (genes listed for only part of it)
Step 1: beta-D-Glucose 6-phosphate => D-Glucono-1,5-lactone 6-phosphate. Reaction R02736 (zwf), as in step 1 of reaction sequence 2. Alternatively: beta-D-Glucose 6-phosphate + NAD+ <=> D-Glucono-1,5-lactone 6-phosphate + NADH + H+ (R10907, EC 1.1.1.363). Catalysed by glucose-6-phosphate 1-dehydrogenase: zwf.
Step 2: D-Glucono-1,5-lactone 6-phosphate => 6-Phospho-D-gluconate. Reaction R02035 (pgl), as in step 2 of reaction sequence 2.
Step 3: 6-Phospho-D-gluconate => D-Ribulose 5-phosphate. Reaction R01528 or R10221. No gene is listed for this step.
Step 4: D-Ribulose 5-phosphate <=> D-Xylulose 5-phosphate. Reaction R01529 (E0W60_25640, E0W60_01250), as in step 4 of reaction sequence 1.
Step 5: From the product of step 3: D-Ribulose 5-phosphate <=> D-Ribose 5-phosphate. Reaction R01056 (rpiA), as in step 5 of reaction sequence 1.
Step 6: D-Ribose 5-phosphate + D-Xylulose 5-phosphate <=> Sedoheptulose 7-phosphate + D-Glyceraldehyde 3-phosphate. Reaction R01641 (tkt, E0W60_09345, E0W60_09350, E0W60_31715, E0W60_31720), as in step 3 of reaction sequence 1.
Step 7: Sedoheptulose 7-phosphate + D-Glyceraldehyde 3-phosphate <=> D-Erythrose 4-phosphate + D-Fructose 6-phosphate. Reaction R08575 (tal), as in step 2 of reaction sequence 1.
Step 8: D-Erythrose 4-phosphate + D-Xylulose 5-phosphate <=> D-Fructose 6-phosphate + D-Glyceraldehyde 3-phosphate. Reaction R01067 (tkt, E0W60_09345, E0W60_09350, E0W60_31715, E0W60_31720), as in step 1 of reaction sequence 1.
Step 9: D-Fructose 6-phosphate <=> alpha-D-Glucose 6-phosphate. alpha-D-Glucose 6-phosphate <=> D-Fructose 6-phosphate (R13199, EC 5.3.1.9). Catalysed by glucose-6-phosphate isomerase: E0W60_17335, E0W60_01685.
Step 10: alpha-D-Glucose 6-phosphate <=> beta-D-Glucose 6-phosphate (R02739, EC 5.3.1.9). Catalysed by glucose-6-phosphate isomerase: E0W60_17335, E0W60_01685.

## Reaction sequence 4 (genes listed for only part of it)
Step 1: D-Ribulose 5-phosphate + Formaldehyde <=> D-arabino-Hex-3-ulose 6-phosphate. Reaction R05338. No gene is listed for this step.
Step 2: D-arabino-Hex-3-ulose 6-phosphate <=> D-Fructose 6-phosphate. Reaction R05339. No gene is listed for this step.
Step 3: D-Fructose 6-phosphate => D-Fructose 1,6-bisphosphate. ATP + D-Fructose 6-phosphate <=> ADP + D-Fructose 1,6-bisphosphate (R00756, EC 2.7.1.11). Catalysed by 6-phosphofructokinase 2: E0W60_32895.
Step 4: D-Fructose 1,6-bisphosphate <=> D-Glyceraldehyde 3-phosphate. D-Fructose 1,6-bisphosphate <=> Glycerone phosphate + D-Glyceraldehyde 3-phosphate (R01068, EC 4.1.2.13). Catalysed by fructose-bisphosphate aldolase, class I: E0W60_01205; fructose-bisphosphate aldolase, class II: E0W60_13460, E0W60_01215.

## Further reactions
* D-Ribose 5-phosphate <=> 5-Phospho-alpha-D-ribose 1-diphosphate. ATP + D-Ribose 5-phosphate <=> AMP + 5-Phospho-alpha-D-ribose 1-diphosphate (R01049, EC 2.7.6.1). Catalysed by ribose-phosphate pyrophosphokinase: E0W60_12430.
* 2-Dehydro-3-deoxy-D-gluconate => 2-Dehydro-3-deoxy-6-phospho-D-gluconate. ATP + 2-Dehydro-3-deoxy-D-gluconate <=> ADP + 2-Dehydro-3-deoxy-6-phospho-D-gluconate (R01541, EC 2.7.1.45). Catalysed by 2-dehydro-3-deoxygluconokinase: E0W60_00240.
* 6-Phospho-D-gluconate => 6-Phospho-2-dehydro-D-gluconate. 6-Phospho-D-gluconate + NAD+ <=> 6-Phospho-2-dehydro-D-gluconate + NADH + H+ (R02032, EC 1.1.1.43). Catalysed by phosphogluconate 2-dehydrogenase: E0W60_19810.
* 6-Phospho-D-gluconate => 6-Phospho-2-dehydro-D-gluconate. 6-Phospho-D-gluconate + NADP+ <=> 6-Phospho-2-dehydro-D-gluconate + NADPH + H+ (R02034, EC 1.1.1.43). Catalysed by phosphogluconate 2-dehydrogenase: E0W60_19810.
* D-Fructose 1,6-bisphosphate => D-Fructose 6-phosphate. D-Fructose 1,6-bisphosphate + H2O <=> D-Fructose 6-phosphate + Orthophosphate (R00762, EC 3.1.3.11). Catalysed by fructose-1,6-bisphosphatase I / sedoheptulose-1,7-bisphosphatase: E0W60_01245; fructose-1,6-bisphosphatase I: E0W60_15215.
* alpha-D-Glucose 6-phosphate <=> beta-D-Fructose 6-phosphate (R02740, EC 5.3.1.9). Catalysed by glucose-6-phosphate isomerase: E0W60_17335, E0W60_01685.
* D-Gluconic acid => 6-Phospho-D-gluconate. ATP + D-Gluconic acid <=> ADP + 6-Phospho-D-gluconate (R01737, EC 2.7.1.12). Catalysed by gluconokinase: E0W60_16150.
* D-Gluconic acid <=> 2-Keto-D-gluconic acid. D-Gluconic acid + NADP+ <=> 2-Keto-D-gluconic acid + NADPH + H+ (R01739, EC 1.1.1.215). Catalysed by glyoxylate/hydroxypyruvate/2-ketogluconate reductase: E0W60_22260.
* 2-Keto-D-gluconic acid => 6-Phospho-2-dehydro-D-gluconate. ATP + 2-Keto-D-gluconic acid <=> ADP + 6-Phospho-2-dehydro-D-gluconate (R02658, EC 2.7.1.13). Catalysed by dehydrogluconokinase: E0W60_19805.
* D-Glycerate => 2-Phospho-D-glycerate. D-Glycerate + ATP <=> 2-Phospho-D-glycerate + ADP (R08572, EC 2.7.1.165). Catalysed by glycerate 2-kinase: E0W60_07555, E0W60_12955, E0W60_27170.
* D-Glucono-1,5-lactone => D-Gluconic acid. D-Glucono-1,5-lactone + H2O <=> D-Gluconic acid (R01519, EC 3.1.1.17). Catalysed by gluconolactonase: E0W60_02615, E0W60_28380.
* alpha-D-Ribose 1-phosphate <=> D-Ribose 5-phosphate (R01057, EC 5.4.2.2). Catalysed by phosphomannomutase / phosphoglucomutase: E0W60_23580.
* D-Ribose 1,5-bisphosphate => 5-Phospho-alpha-D-ribose 1-diphosphate. D-Ribose 1,5-bisphosphate + ATP <=> 5-Phospho-alpha-D-ribose 1-diphosphate + ADP (R06836, EC 2.7.4.23). Catalysed by ribose 1,5-bisphosphokinase: phnN (E0W60_17785).

This pathway is Pentose phosphate pathway - Cupriavidus oxalaticus.
KEGG pathway cox00030
Class: Metabolism > Carbohydrate metabolism

The pentose phosphate pathway is a process of glucose turnover that produces NADPH as reducing equivalents and pentoses as essential parts of nucleotides. There are two different phases in the pathway. One is irreversible oxidative phase in which glucose-6P is converted to ribulose-5P by oxidative decarboxylation, and NADPH is generated. The other is reversible non-oxidative phase in which phosphorylated sugars are interconverted to generate xylulose-5P, ribulose-5P, and ribose-5P. Phosphoribosyl pyrophosphate (PRPP) formed from ribose-5P is an activated compound used in the biosynthesis of histidine and purine/pyrimidine nucleotides. This pathway map also shows the Entner-Doudoroff pathway where 6-P-gluconate is dehydrated and then cleaved into pyruvate and glyceraldehyde-3P.

## Modules complete in this genome
* PRPP biosynthesis, ribose-5P => PRPP (M00005)
* Pentose phosphate pathway, non-oxidative phase, fructose-6P => ribose-5P (M00007)
* Entner-Doudoroff pathway, glucose-6P => glyceraldehyde-3P + pyruvate (M00008)
